Gluconeogenesis in Actinomyces urogenitalis DSM 15434

Class: Carbohydrate biosynthesis. Proteins placed by automatic annotation (unreviewed entries).

Member: phosphoenolpyruvate carboxykinase (GTP) (EC 4.1.1.32). Genes: pckG (HMPREF0058_1132, C0W5I8)
  oxaloacetate + GTP = phosphoenolpyruvate + GDP + CO2 [RHEA:10388]
Member: glucose-6-phosphate isomerase (EC 5.3.1.9). Genes: pgi (HMPREF0058_0395, C0W3F1)
  alpha-D-glucose 6-phosphate = beta-D-fructose 6-phosphate [RHEA:11816]
Member: triose-phosphate isomerase (EC 5.3.1.1). Genes: tpiA (HMPREF0058_0386, C0W3E2)
  D-glyceraldehyde 3-phosphate = dihydroxyacetone phosphate [RHEA:18585]
